A KEGG organism pathway
Organism: Octadecabacter temperatus (Prokaryotes > Bacteria > Alphaproteobacteria > Octadecabacter)
Derived from the reference map by orthology, which does not show that the pathway is active here.

[Reaction sequence 1]
Step 1: L-Aspartate => Iminoaspartate. L-Aspartate + Oxygen <=> Iminoaspartate + Hydrogen peroxide (R00481, EC 1.4.3.16). Catalysed by L-aspartate oxidase: nadB_2 (OSB_18290). Alternatively: L-Aspartate + NAD+ <=> Iminoaspartate + NADH + H+ (R07410, EC 1.4.1.21). Catalysed by aspartate dehydrogenase: nadX (OSB_07960). Alternatively: L-Aspartate + NADP+ <=> Iminoaspartate + NADPH + H+ (R07407, EC 1.4.1.21). Catalysed by aspartate dehydrogenase: nadX.
Step 2: Iminoaspartate => Quinolinate. Quinolinate + 2 H2O + Orthophosphate <=> Iminoaspartate + Glycerone phosphate (R04292, EC 2.5.1.72). Catalysed by quinolinate synthase: nadA (OSB_18300).
Step 3: Quinolinate => Nicotinate D-ribonucleotide. Nicotinate D-ribonucleotide + Diphosphate + CO2 <=> Quinolinate + 5-Phospho-alpha-D-ribose 1-diphosphate (R03348, EC 2.4.2.19). Catalysed by nicotinate-nucleotide pyrophosphorylase (carboxylating): nadC (OSB_18280).
Step 4: Nicotinate D-ribonucleotide <=> Deamino-NAD+. ATP + Nicotinate D-ribonucleotide <=> Diphosphate + Deamino-NAD+ (R03005, EC 2.7.7.18). Catalysed by nicotinate-nucleotide adenylyltransferase: nadD (OSB_25700).
Step 5: Deamino-NAD+ => NAD+. ATP + Deamino-NAD+ + Ammonia <=> AMP + Diphosphate + NAD+ (R00189, EC 6.3.1.5). Catalysed by NAD+ synthase: nadE (OSB_25880).

[Further reactions]
* Maleic acid <=> Fumarate (R01087, EC 5.2.1.1). Catalysed by maleate isomerase: OSB_12060.
* Succinate semialdehyde => Succinate. Succinate semialdehyde + NAD+ + H2O <=> Succinate + NADH + H+ (R00713, EC 1.2.1.16). Catalysed by succinate-semialdehyde dehydrogenase / glutarate-semialdehyde dehydrogenase: davD (OSB_27230).
* Succinate semialdehyde => Succinate. Succinate semialdehyde + NADP+ + H2O <=> Succinate + NADPH + H+ (R00714, EC 1.2.1.16, 1.2.1.79). Catalysed by succinate-semialdehyde dehydrogenase / glutarate-semialdehyde dehydrogenase: davD.
* 6-Hydroxynicotinate => 6-Oxo-1,4,5,6-tetrahydronicotinate. 6-Hydroxynicotinate + Reduced ferredoxin <=> 6-Oxo-1,4,5,6-tetrahydronicotinate + Oxidized ferredoxin (R03164, EC 1.3.7.1). Catalysed by 6-hydroxynicotinate reductase: OSB_05920.
* 6-Oxo-1,4,5,6-tetrahydronicotinate => 2-Formylglutarate. 6-Oxo-1,4,5,6-tetrahydronicotinate + 2 H2O <=> 2-Formylglutarate + Ammonia (R07984, EC 3.5.2.18). Catalysed by enamidase: OSB_05860.
* Nicotinate D-ribonucleotide <=> Nicotinate. Nicotinate D-ribonucleotide + Diphosphate + ADP + Orthophosphate <=> Nicotinate + 5-Phospho-alpha-D-ribose 1-diphosphate + ATP + H2O + H+ (R01724, EC 6.3.4.21). Catalysed by nicotinate phosphoribosyltransferase: pncB (OSB_00120).
* Nicotinate D-ribonucleotide => Nicotinate D-ribonucleoside. Nicotinate D-ribonucleotide + H2O <=> Nicotinate D-ribonucleoside + Orthophosphate (R03346, EC 3.1.3.5). Catalysed by 5'/3'-nucleotidase: surE (OSB_20330); 5'-nucleotidase / UDP-sugar diphosphatase: yfkN_2 (OSB_22640).
* Nicotinate D-ribonucleoside <=> Nicotinate. Nicotinate D-ribonucleoside + Orthophosphate <=> Nicotinate + alpha-D-Ribose 1-phosphate + H+ (R02295, EC 2.4.2.1). Catalysed by purine-nucleoside phosphorylase: punA (OSB_04980); purine-nucleoside phosphorylase: deoD (OSB_04870).
* Deamino-NAD+ => Nicotinate D-ribonucleotide. Deamino-NAD+ + H2O <=> AMP + Nicotinate D-ribonucleotide (R03004, EC 3.6.1.22, 3.6.1.9). Catalysed by NAD+ diphosphatase: nudC (OSB_28340); nucleoside triphosphate diphosphatase: mazG (OSB_18550).
* Nicotinamide => Nicotinate. Nicotinamide + H2O <=> Nicotinate + Ammonia (R01268, EC 3.5.1.19). Catalysed by nicotinamidase/pyrazinamidase: OSB_00080, OSB_05950.
* NAD+ => Nicotinamide D-ribonucleotide. NAD+ + H2O <=> AMP + Nicotinamide D-ribonucleotide (R00103, EC 3.6.1.22, 3.6.1.9). Catalysed by NAD+ diphosphatase: nudC; nucleoside triphosphate diphosphatase: mazG.
* Nicotinamide D-ribonucleotide <=> NAD+. ATP + Nicotinamide D-ribonucleotide <=> Diphosphate + NAD+ (R00137, EC 2.7.7.18). Catalysed by nicotinate-nucleotide adenylyltransferase: nadD.
* NAD+ => NADP+. ATP + NAD+ <=> ADP + NADP+ (R00104, EC 2.7.1.23). Catalysed by NAD+ kinase: ppnK (OSB_23060).
* NAD+ <=> NADP+. NADPH + NAD+ + H+ <=> NADP+ + NADH + H+ (R13176, EC 7.1.1.1). Catalysed by proton-translocating NAD(P)+ transhydrogenase subunit alpha: pntA (OSB_11480); proton-translocating NAD(P)+ transhydrogenase subunit beta: pntB (OSB_11490).
* Nicotinamide D-ribonucleotide => Nicotinate D-ribonucleotide. Nicotinamide D-ribonucleotide + H2O <=> Nicotinate D-ribonucleotide + Ammonia (R02322, EC 3.5.1.42). Catalysed by nicotinamide-nucleotide amidase: pncC_2 (OSB_14240).
* Nicotinamide D-ribonucleotide => Nicotinamide-beta-riboside. Nicotinamide D-ribonucleotide + H2O <=> Nicotinamide-beta-riboside + Orthophosphate (R02323, EC 3.1.3.5). Catalysed by 5'/3'-nucleotidase: surE; 5'-nucleotidase / UDP-sugar diphosphatase: yfkN_2.
* Nicotinamide-beta-riboside <=> Nicotinamide. Nicotinamide-beta-riboside + Orthophosphate <=> Nicotinamide + alpha-D-Ribose 1-phosphate (R02294, EC 2.4.2.1). Catalysed by purine-nucleoside phosphorylase: punA; purine-nucleoside phosphorylase: deoD.

The pathway described above: Nicotinate and nicotinamide metabolism - Octadecabacter temperatus
KEGG pathway otm00760
Class: Metabolism > Metabolism of cofactors and vitamins

[Modules complete in this genome]
* NAD biosynthesis, aspartate => quinolinate => NAD (M00115)
